Pathway: Flagellar assembly - Flagellatimonas centrodinii
KEGG pathway fce02040
Organism: Flagellatimonas centrodinii (Prokaryotes > Bacteria > other Gammaproteobacteria > Flagellatimonas)
Projected from a reference pathway through KEGG orthologs, so not all of it need apply to this organism.
Class: Cellular Processes > Cell motility

Genes
* fliE (JN531_010995): flagellar hook-basal body complex protein FliE [K02408]
* fliF (JN531_011000): flagellar M-ring protein FliF [K02409]
* fliG (JN531_011005): flagellar motor switch protein FliG [K02410]
* JN531_011010: hypothetical protein [K02411]
* JN531_011020: flagellar export protein FliJ [K02413]
* JN531_011025: flagellar hook-length control protein FliK [K02414]
* JN531_011030: flagellar basal body-associated FliL family protein [K02415]
* fliM (JN531_011035): flagellar motor switch protein FliM [K02416]
* fliN (JN531_011040): flagellar motor switch protein FliN [K02417]
* JN531_011045: flagellar biosynthetic protein FliO [K02418]
* fliP (JN531_011050): flagellar type III secretion system pore protein FliP [K02419]
* fliQ (JN531_011055): flagellar biosynthesis protein FliQ [K02420]
* fliR (JN531_011060): flagellar biosynthetic protein FliR [K02421]
* flhA (JN531_011070): flagellar biosynthesis protein FlhA [K02400]
* JN531_011065: flagellar type III secretion system protein FlhB [K02401]
* flgA (JN531_011265): flagellar basal body P-ring formation chaperone FlgA [K02386]
* JN531_011275: flagellar basal body protein [K02387]
* flgC (JN531_011280): flagellar basal body rod protein FlgC [K02388]
* JN531_011285: hypothetical protein [K02389]
* flgE (JN531_011290): flagellar hook protein FlgE [K02390]
* flgF (JN531_011295): flagellar basal body rod protein FlgF [K02391]
* flgG (JN531_011300): flagellar basal-body rod protein FlgG [K02392]
* JN531_011305: flagellar basal body L-ring protein FlgH [K02393]
* JN531_011310: flagellar basal body P-ring protein FlgI [K02394]
* flgJ (JN531_011315): flagellar assembly peptidoglycan hydrolase FlgJ [K02395]
* flgK (JN531_011320): flagellar hook-associated protein FlgK [K02396]
* JN531_011325: hypothetical protein [K02397]
* JN531_010890: flagellin [K02406]
* fliD (JN531_010900): flagellar filament capping protein FliD [K02407]
* JN531_010905: flagellar protein FliS [K02422]
* JN531_011105: flagellar motor protein [K02556]
* motD (JN531_011110): flagellar motor protein MotD [K02557]
* flgM (JN531_011255): flagellar biosynthesis anti-sigma factor FlgM [K02398]
* rpoD (JN531_007325): RNA polymerase sigma factor RpoD [K03086]
* JN531_010990: sigma-54 dependent transcriptional regulator [K10941]
* JN531_009250: RNA polymerase factor sigma-54 [K03092]
* rpoN (JN531_010985): RNA polymerase factor sigma-54 [K03092]
